KBase model GCF_000473305.1: Arginine and proline metabolism
Organism: Bacteroidales bacterium CF
19 reactions and 13 genes.
The model file names no subsystems; reactions are grouped by the subsystem or pathway that their identifiers have in BiGG, VMH, KEGG or MetaCyc, so a group may be only a fragment of its pathway.

reaction | equation | compartment | EC | gene rule | PMID
rxn00395_c0: L-Arginine iminohydrolase | H2O + L-Arginine → NH3 + Citrulline | cytosol | 3.5.3.6 | BRDCF_RS10245 | -
rxn01637_c0: N2-Acetyl-L-ornithine:2-oxoglutarate aminotransferase | 2-Oxoglutarate + N-Acetylornithine ⇌ L-Glutamate + 2-Acetamido-5-oxopentanoate | cytosol | 2.6.1.11 | BRDCF_RS08650 and BRDCF_RS02150 | -
rxn00467_c0: L-Ornithine:2-oxo-acid aminotransferase | 2-Oxoglutarate + Ornithine ⇌ L-Glutamate + L-Glutamate5-semialdehyde | cytosol | 2.6.1.13 | BRDCF_RS10320 | -
rxn02374_c0: L-glutamate 5-semialdehyde dehydratase (spontaneous) | L-Glutamate5-semialdehyde ⇌ H2O + H+ + 1-Pyrroline-5-carboxylate | cytosol | - | - | -
rxn00931_c0: L-Proline:NADP+ 5-oxidoreductase | NADP + L-Proline ⇌ NADPH + 2 H+ + 1-Pyrroline-5-carboxylate | cytosol | 1.5.1.2 | BRDCF_RS06685 | -
rxn00929_c0: L-Proline:NAD+ 5-oxidoreductase | NAD + L-Proline ⇌ NADH + 2 H+ + 1-Pyrroline-5-carboxylate | cytosol | 1.5.1.2 | BRDCF_RS06685 | -
rxn00183_c0: L-Glutamate 5-semialdehyde:NAD+ oxidoreductase | H2O + NAD + L-Glutamate5-semialdehyde → NADH + L-Glutamate + 2 H+ | cytosol | 1.2.1.88, 1.5.1.12 | BRDCF_RS05455 | -
rxn00405_c0: L-arginine carboxy-lyase (agmatine-forming) | L-Arginine + H+ → CO2 + Agmatine | cytosol | 4.1.1.19 | BRDCF_RS05120 | -
rxn00858_c0: Agmatine amidinohydrolase | H2O + Agmatine → Urea + Putrescine | cytosol | 3.5.3.11 | BRDCF_RS02360 | -
rxn01917_c0: ATP:N-acetyl-L-glutamate 5-phosphotransferase | ATP + N-Acetyl-L-glutamate ⇌ ADP + n-acetylglutamyl-phosphate | cytosol | 2.7.2.8 | BRDCF_RS02160 | -
rxn02465_c0: N-acetyl-L-glutamate-5-semialdehyde:NADP+ 5-oxidoreductase (phosphrylating) | NADPH + H+ + n-acetylglutamyl-phosphate → NADP + Phosphate + 2-Acetamido-5-oxopentanoate | cytosol | 1.2.1.38 | BRDCF_RS02145 | -
rxn00469_c0: N2-Acetyl-L-ornithine amidohydrolase | H2O + N-Acetylornithine ⇌ Acetate + Ornithine | cytosol | 3.5.1.14, 3.5.1.16 | BRDCF_RS02165 | -
rxn01019_c0: Carbamoyl-phosphate:L-ornithine carbamoyltransferase | Ornithine + Carbamoylphosphate → Phosphate + H+ + Citrulline | cytosol | 2.1.3.3 | BRDCF_RS02155 | -
rxn00470_c0: L-ornithine carboxy-lyase (putrescine-forming) | Ornithine + H+ → CO2 + Putrescine | cytosol | 4.1.1.17 | - | -
rxn01459_c0: 4-Aminobutyraldehyde:NAD+ oxidoreductase | H2O + NADP + 4-Aminobutanal → NADPH + 2 H+ + GABA | cytosol | 1.2.1.3 | BRDCF_RS08505 | -
rxn01851_c0: 4-aminobutanal:NAD+ 1-oxidoreductase | H2O + NAD + 4-Aminobutanal ⇌ NADH + 2 H+ + GABA | cytosol | 1.2.1.-, 1.2.1.19, 1.2.1.3 | BRDCF_RS08505 | -
rxn02358_c0: trans-4-Hydroxy-L-proline:NADP+ 5-oxidoreductase | NADP + trans-4-Hydroxy-L-proline ⇌ NADPH + 2 H+ + 3-Hydroxy-L-1-pyrroline-5-carboxylate | cytosol | 1.5.1.2 | BRDCF_RS06685 | -
rxn02356_c0: trans-4-Hydroxy-L-proline:NAD+ 5-oxidoreductase | NAD + trans-4-Hydroxy-L-proline ⇌ NADH + 2 H+ + 3-Hydroxy-L-1-pyrroline-5-carboxylate | cytosol | 1.5.1.2 | BRDCF_RS06685 | -
rxn01401_c0: Spermidine:(acceptor) oxidoreductase | H2O2 + 4-Aminobutanal + 1,3-Propanediamine → H2O + O2 + Spermidine | cytosol | 1.5.3.14, 1.5.99.6 | - | -